Isopentenyl diphosphate biosynthesis via DXP pathway in Gracilibacillus boraciitolerans JCM 21714

Class: Isoprenoid biosynthesis. Proteins placed by automatic annotation (unreviewed entries).

Sub-pathway: isopentenyl diphosphate from 1-deoxy-D-xylulose 5-phosphate
Step 1 of 6: 1-deoxy-D-xylulose-5-phosphate reductoisomerase (EC 1.1.1.267). Genes: dxr (JCM21714_542, W4VFQ1)
  2-C-methyl-D-erythritol 4-phosphate + NADP(+) = 1-deoxy-D-xylulose 5-phosphate + NADPH + H(+) [RHEA:13717]
Step 2 of 6: 2-C-methyl-D-erythritol 4-phosphate cytidylyltransferase (EC 2.7.7.60). Genes: ispD (JCM21714_2889, W4VLY9)
  2-C-methyl-D-erythritol 4-phosphate + CTP + H(+) = 4-CDP-2-C-methyl-D-erythritol + diphosphate [RHEA:13429]
Step 4 of 6: 2-C-methyl-D-erythritol 2,4-cyclodiphosphate synthase (EC 4.6.1.12). Genes: ispF (JCM21714_2888, W4VLT0)
  4-CDP-2-C-methyl-D-erythritol 2-phosphate = 2-C-methyl-D-erythritol 2,4-cyclic diphosphate + CMP [RHEA:23864]
Step 5 of 6: (E)-4-hydroxy-3-methylbut-2-enyl-diphosphate synthase (flavodoxin) (EC 1.17.7.3). Genes: ispG (JCM21714_123, W4VDA0)
  (2E)-4-hydroxy-3-methylbut-2-enyl diphosphate + oxidized [flavodoxin] + H2O + 2 H(+) = 2-C-methyl-D-erythritol 2,4-cyclic diphosphate + reduced [flavodoxin] [RHEA:43604]
Step 6 of 6: 4-hydroxy-3-methylbut-2-enyl diphosphate reductase (EC 1.17.7.4). Genes: ispH (JCM21714_117, W4VDC1)
  isopentenyl diphosphate + 2 oxidized [2Fe-2S]-[ferredoxin] + H2O = (2E)-4-hydroxy-3-methylbut-2-enyl diphosphate + 2 reduced [2Fe-2S]-[ferredoxin] + 2 H(+) [RHEA:24488]
  dimethylallyl diphosphate + 2 oxidized [2Fe-2S]-[ferredoxin] + H2O = (2E)-4-hydroxy-3-methylbut-2-enyl diphosphate + 2 reduced [2Fe-2S]-[ferredoxin] + 2 H(+) [RHEA:24825]
